Fatty acid beta-oxidation in Bradyrhizobium nanningense

Class: Lipid metabolism. Proteins placed by automatic annotation (unreviewed entries).

Member: long-chain-acyl-CoA dehydrogenase (EC 1.3.8.8); medium-chain acyl-CoA dehydrogenase (EC 1.3.8.7). Genes: fadE (XH99_03365, A0A4Q0SDS6)
  a long-chain 2,3-saturated fatty acyl-CoA + oxidized [electron-transfer flavoprotein] + H(+) = a long-chain (2E)-enoyl-CoA + reduced [electron-transfer flavoprotein] [RHEA:17721]
  a medium-chain 2,3-saturated fatty acyl-CoA + oxidized [electron-transfer flavoprotein] + H(+) = a medium-chain (2E)-enoyl-CoA + reduced [electron-transfer flavoprotein] [RHEA:14477]
Member: 3-hydroxyacyl-CoA dehydrogenase (EC 1.1.1.35). Genes: XH99_33630 (A0A4Q0RX46), XH99_23630 (A0A4Q0S142), XH99_03375 (A0A4Q0SGD0)
  a (3S)-3-hydroxyacyl-CoA + NAD(+) = a 3-oxoacyl-CoA + NADH + H(+) [RHEA:22432]
Other members. Genes: XH99_27600 (A0A4Q0RXN4), XH99_05895 (A0A4Q0SEQ7)
